# beta-Alanine metabolism - Caloranaerobacter azorensis
KEGG pathway cazo00410
Organism: Caloranaerobacter azorensis (Prokaryotes > Bacteria > other Bacillota > Caloranaerobacter)
Genes are placed on KEGG's reference pathway by orthology. The organism may not use every step.
Class: Metabolism > Metabolism of other amino acids

Reactions:
Propanoyl-CoA <=> Propenoyl-CoA. Electron-transferring flavoprotein + Propanoyl-CoA <=> Reduced electron-transferring flavoprotein + Propenoyl-CoA (R04432, EC 1.3.8.1). Catalysed by butyryl-CoA dehydrogenase: G3A45_00360.
beta-Alanine => Pantothenate. ATP + (R)-Pantoate + beta-Alanine <=> AMP + Diphosphate + Pantothenate (R02473, EC 6.3.2.1). Catalysed by pantoate--beta-alanine ligase: G3A45_12330.
L-Aspartate => beta-Alanine. L-Aspartate <=> beta-Alanine + CO2 (R00489, EC 4.1.1.11). Catalysed by aspartate 1-decarboxylase: G3A45_12335.
3-Aminopropanal => beta-Alanine. 3-Aminopropanal + NAD+ + H2O <=> beta-Alanine + NADH + H+ (R00904, EC 1.2.1.3). Catalysed by aldehyde dehydrogenase (NAD+): G3A45_08030.
4-Aminobutyraldehyde => 4-Aminobutanoate. 4-Aminobutyraldehyde + NAD+ + H2O <=> 4-Aminobutanoate + NADH + H+ (R02549, EC 1.2.1.3). Catalysed by aldehyde dehydrogenase (NAD+): G3A45_08030.
